# Amino acid metabolism > biosynthesis > aspartate family > aspartate-derived amino acids > isoleucine > ketol-acid reductoisomerase

Organism: Quercus lobata
Source: MapMan bin assignment (PLAZA 5.0)

Genes assigned to this bin (2):
- LOC115967947 (ketol-acid reductoisomerase, chloroplastic-like)
- LOC115955584 (ketol-acid reductoisomerase)

Identifier: 4.1.2.2.8.4
Parent bin: Amino acid metabolism > biosynthesis > aspartate family > aspartate-derived amino acids > isoleucine
